Organism: Vaccinium macrocarpon
Source: MapMan bin assignment (PLAZA 5.0)

Genes assigned to this bin (1):
- vmacro00304

MapMan bin: Protein modification > lipidation > glycophosphatidylinositol (GPI) anchor addition > GPI pre-assembly > mannosyltransferase-I complex > stabilizing component PIG-X
Identifier: 18.3.4.1.3.2
Parent bin: Protein modification > lipidation > glycophosphatidylinositol (GPI) anchor addition > GPI pre-assembly > mannosyltransferase-I complex
